# Amino acid metabolism > degradation > branched-chain amino acid > acyl-CoA dehydrogenase oxidation > ETF electron transfer flavoprotein heterodimer > subunit beta

Organism: Solanum lycopersicum
Source: MapMan bin assignment (PLAZA 5.0)

Genes assigned to this bin (1):
- LOC101248614 (electron transfer flavoprotein subunit beta, mitochondrial)

Identifier: 4.2.7.8.1.2
Parent bin: Amino acid metabolism > degradation > branched-chain amino acid > acyl-CoA dehydrogenase oxidation > ETF electron transfer flavoprotein heterodimer
